gluconeogenesis III in Schizocladia ischiensis
Subsystem of phaeogem Schizocladia ischiensis, a genome-scale metabolic model of Schizocladia ischiensis. It holds 12 reactions and 69 genes.

reaction | equation | compartment | EC | gene rule | PMID
2-Phospho-D-glycerate hydro-lyase | 2-phospho-D-glycerate ⇌ phosphoenolpyruvate + H2O | cytosol | - | (S_ischiensis_contig1_610_1) or (S_ischiensis_contig10_1634_1) or (S_ischiensis_contig10_1634_1 and S_ischiensis_contig1_610_1) | -
phosphoenolpyruvate carboxykinase | oxaloacetate + GTP ⇌ CO2 + phosphoenolpyruvate + GDP | cytosol | - | (S_ischiensis_contig14_3307_1) or (S_ischiensis_contig4_12113_1) or (S_ischiensis_contig14_3374_1) | -
1,6-Diphosphofructose aldolase | β-D-fructofuranose 1,6-bisphosphate ⇌ D-glyceraldehyde 3-phosphate + glycerone phosphate | cytosol | - | (S_ischiensis_contig67_17616_1) or (S_ischiensis_contig58_16006_1) or (S_ischiensis_contig10_1315_1) or (S_ischiensis_contig4_11998_1) or (S_ischiensis_contig6_16284_1) or (S_ischiensis_contig12_2699_1) or (S_ischiensis_contig84_20082_1) or (S_ischiensis_contig18_4762_1) or (S_ischiensis_contig15_3563_1 and S_ischiensis_contig31_9866_1) | -
D-Glyceraldehyde-3-phosphate ketol-isomerase | D-glyceraldehyde 3-phosphate ⇌ glycerone phosphate | cytosol | - | (S_ischiensis_contig21_6414_1) or (S_ischiensis_contig7_18339_1) or (S_ischiensis_contig28_8585_1) or (S_ischiensis_contig108_1923_1) or (S_ischiensis_contig71_18526_1) or (S_ischiensis_contig105_1848_1 and S_ischiensis_contig38_11646_1) or (S_ischiensis_contig108_1924_1) or (S_ischiensis_contig21_6414_1 and S_ischiensis_contig108_1923_1) or (S_ischiensis_contig1_1027_1 and S_ischiensis_contig1_93_1) | -
D-Glyceraldehyde-3-phosphate:NAD+ oxidoreductase(phosphorylating) | D-glyceraldehyde 3-phosphate + phosphate + NAD+ ⇌ H+ + 3-phospho-D-glyceroyl phosphate + NADH | cytosol | - | (S_ischiensis_contig28_8547_1) or (S_ischiensis_contig28_8585_1) or (S_ischiensis_contig26_8070_1) or (S_ischiensis_contig14_3355_1) or (S_ischiensis_contig41_12563_1) or (S_ischiensis_contig108_1924_1) | -
ATP:3-phospho-D-glycerate 1-phosphotransferase | 3-phospho-D-glycerate + ATP ⇌ 3-phospho-D-glyceroyl phosphate + ADP | cytosol | - | (S_ischiensis_contig105_1848_1 and S_ischiensis_contig38_11646_1) or (S_ischiensis_contig1_1027_1 and S_ischiensis_contig1_93_1) or (S_ischiensis_contig9_20834_1) or (S_ischiensis_contig38_11646_1) or (S_ischiensis_contig105_1848_1) or (S_ischiensis_contig1_93_1) or (S_ischiensis_contig24_7540_1) or (S_ischiensis_contig1_1027_1) or (S_ischiensis_contig62_17056_1) or (S_ischiensis_contig24_7539_1) or (S_ischiensis_contig2_5182_1) or (S_ischiensis_contig24_7539_1 and S_ischiensis_contig24_7540_1) or (S_ischiensis_contig3_9115_1 and S_ischiensis_contig78_19127_1) | -
D-fructose 1,6-diphosphatase | β-D-fructofuranose 1,6-bisphosphate + H2O → β-D-fructofuranose 6-phosphate + phosphate | cytosol | - | (S_ischiensis_contig8_19731_1) or (S_ischiensis_contig9_20634_1) or (S_ischiensis_contig53_15081_1) or (S_ischiensis_contig27_8338_1) or (S_ischiensis_contig33_10509_1 and S_ischiensis_contig23_6982_1) or (S_ischiensis_contig18_4852_1) or (S_ischiensis_contig9_20634_1 and S_ischiensis_contig53_15081_1 and S_ischiensis_contig33_10509_1 and S_ischiensis_contig23_6982_1) | -
beta-D-Glucose 6-phosphate ketol-isomerase | α-D-glucose 6-phosphate ⇌ β-D-fructofuranose 6-phosphate | cytosol | - | (S_ischiensis_contig13_2923_1) or (S_ischiensis_contig10_1363_1) or (S_ischiensis_contig31_9927_1 and S_ischiensis_contig31_9928_1) or (S_ischiensis_contig31_9927_1) | -
(S)-malate:NAD+ oxidoreductase | (S)-malate + NAD+ ⇌ oxaloacetate + NADH + H+ | cytosol | - | (S_ischiensis_contig1_869_1) or (S_ischiensis_contig4_12141_1) or (S_ischiensis_contig21_6464_1) or (S_ischiensis_contig49_13976_1) or (S_ischiensis_contig38_11548_1) or (S_ischiensis_contig21_6464_1 and S_ischiensis_contig1_869_1) or (S_ischiensis_contig4_12033_1) | -
Pyruvate:carbon-dioxide ligase (ADP-forming) | pyruvate + hydrogencarbonate + ATP → H+ + oxaloacetate + ADP + phosphate | cytosol | - | (S_ischiensis_contig71_18502_1) or (S_ischiensis_contig42_12891_1) | -
2-Phospho-D-glycerate 2,3-phosphomutase | 2-phospho-D-glycerate ⇌ 3-phospho-D-glycerate | cytosol | - | (S_ischiensis_contig79_19177_1) or (S_ischiensis_contig71_18492_1) or (S_ischiensis_contig78_19143_1) or (S_ischiensis_contig21_6406_1) or (S_ischiensis_contig49_13891_1) or (S_ischiensis_contig3_8999_1) or (S_ischiensis_contig24_7584_1) or (S_ischiensis_contig56_15667_1) or (S_ischiensis_contig3_9369_1) or (S_ischiensis_contig31_9972_1) | -
glucose-6-phosphatase | D-glucopyranose 6-phosphate + H2O → D-glucopyranose + phosphate | cytosol | - | (S_ischiensis_contig5_14113_1) or (S_ischiensis_contig10_1553_1) or (S_ischiensis_contig26_8013_1) or (S_ischiensis_contig1_702_1) | -

Genes: S_ischiensis_contig1_610_1, S_ischiensis_contig10_1634_1, S_ischiensis_contig14_3307_1, S_ischiensis_contig4_12113_1, S_ischiensis_contig14_3374_1, S_ischiensis_contig67_17616_1, S_ischiensis_contig58_16006_1, S_ischiensis_contig10_1315_1, S_ischiensis_contig4_11998_1, S_ischiensis_contig6_16284_1, S_ischiensis_contig12_2699_1, S_ischiensis_contig84_20082_1, S_ischiensis_contig18_4762_1, S_ischiensis_contig15_3563_1, S_ischiensis_contig31_9866_1, S_ischiensis_contig8_19731_1, S_ischiensis_contig9_20634_1, S_ischiensis_contig53_15081_1, S_ischiensis_contig27_8338_1, S_ischiensis_contig33_10509_1, S_ischiensis_contig23_6982_1, S_ischiensis_contig18_4852_1, S_ischiensis_contig28_8547_1, S_ischiensis_contig28_8585_1, S_ischiensis_contig26_8070_1, S_ischiensis_contig14_3355_1, S_ischiensis_contig41_12563_1, S_ischiensis_contig108_1924_1, S_ischiensis_contig1_869_1, S_ischiensis_contig4_12141_1, S_ischiensis_contig21_6464_1, S_ischiensis_contig49_13976_1, S_ischiensis_contig38_11548_1, S_ischiensis_contig4_12033_1, S_ischiensis_contig13_2923_1, S_ischiensis_contig10_1363_1, S_ischiensis_contig31_9927_1, S_ischiensis_contig31_9928_1, S_ischiensis_contig105_1848_1, S_ischiensis_contig38_11646_1, S_ischiensis_contig1_1027_1, S_ischiensis_contig1_93_1, S_ischiensis_contig9_20834_1, S_ischiensis_contig24_7540_1, S_ischiensis_contig62_17056_1, S_ischiensis_contig24_7539_1, S_ischiensis_contig2_5182_1, S_ischiensis_contig3_9115_1, S_ischiensis_contig78_19127_1, S_ischiensis_contig71_18502_1, S_ischiensis_contig42_12891_1, S_ischiensis_contig79_19177_1, S_ischiensis_contig71_18492_1, S_ischiensis_contig78_19143_1, S_ischiensis_contig21_6406_1, S_ischiensis_contig49_13891_1, S_ischiensis_contig3_8999_1, S_ischiensis_contig24_7584_1, S_ischiensis_contig56_15667_1, S_ischiensis_contig3_9369_1, S_ischiensis_contig31_9972_1, S_ischiensis_contig5_14113_1, S_ischiensis_contig10_1553_1, S_ischiensis_contig26_8013_1, S_ischiensis_contig1_702_1, S_ischiensis_contig21_6414_1, S_ischiensis_contig7_18339_1, S_ischiensis_contig108_1923_1, S_ischiensis_contig71_18526_1